A KEGG organism pathway
Organism: Fimbriimonas ginsengisoli (Prokaryotes > Bacteria > Armatimonadota > Fimbriimonas)
The steps and any description are KEGG's general ones. This genome's genes are matched to them by orthology.

## Interactions and regulation (reference wiring, genes placed by orthology)
- OP10G_0483 [penP] inhibits beta-Lactam antibiotics.
- beta-Lactam antibiotics inhibits OP10G_3587 [mrcA], OP10G_4792 [ftsI] and OP10G_3185 [tolC]/OP10G_1042 [tolC]/OP10G_0769 [tolC].
- beta-Lactam antibiotics indirectly activates OP10G_4688 [ampG].
- beta-Lactam antibiotics activates OP10G_3244 [blaR1]/OP10G_2504 [blaR1]/OP10G_1436 [blaR1].
- OP10G_3244 [blaR1]/OP10G_2504 [blaR1]/OP10G_1436 [blaR1] inhibits OP10G_0948 [blaI]/OP10G_2021 [blaI]/OP10G_1161 [blaI].
- OP10G_0948 [blaI]/OP10G_2021 [blaI]/OP10G_1161 [blaI] represses expression of OP10G_0483 [penP].

## Genes
- OP10G_4688: AmpG permease [K08218]
- OP10G_3244: putative glycine-rich protein [K02172]
- OP10G_2504: TonB family protein [K02172]
- OP10G_1436: Antirepressor regulating drug resistance [K02172]
- OP10G_0948: transcriptional repressor, CopY family [K02171]
- OP10G_2021: transcriptional repressor, CopY family [K02171]
- OP10G_1161: transcriptional repressor, CopY family [K02171]
- OP10G_0483: beta-lactamase class A [K17836; EC 3.5.2.6]
- OP10G_3185: outer membrane efflux protein [K12340]
- OP10G_1042: outer membrane efflux protein [K12340]
- OP10G_0769: outer membrane efflux protein [K12340]
- OP10G_3587: penicillin-binding protein, 1A family [K05366; EC 2.4.99.28, 3.4.16.4]
- OP10G_4792: putative penicillin-binding protein [K03587; EC 3.4.16.4]

This pathway is beta-Lactam resistance - Fimbriimonas ginsengisoli.
KEGG pathway fgi01501
Class: Human Diseases > Drug resistance: antimicrobial

## Modules complete in this genome
- beta-Lactam resistance, Bla system (M00627)
